2-carboxy-1,4-naphthoquinol biosynthesis

Organism: Sorghum bicolor
Source: SorghumBicolorCyc table of 20230103 (computationally predicted pathway/genome database)

Steps:
1. chorismate => isochorismate (EC 5.4.4.2; ISOCHORSYN-RXN)
   enzyme: isochorismate synthase, encoded by Sobic.002G180400
2. H+ + isochorismate + 2-oxoglutarate => (1R,2S,5S,6S)-2-succinyl-5-enolpyruvyl-6-hydroxycyclohex-3-ene-1-carboxylate + CO2 (EC 2.2.1.9; 2.5.1.64-RXN)
   enzyme: 2-succinyl-5-enolpyruvyl-6-hydroxy-3-cyclohexene-1-carboxylate synthase, encoded by Sobic.004G193800
3. (1R,2S,5S,6S)-2-succinyl-5-enolpyruvyl-6-hydroxycyclohex-3-ene-1-carboxylate => (1R,6R)-6-hydroxy-2-succinylcyclohexa-2,4-diene-1-carboxylate + pyruvate (EC 4.2.99.20; RXN-9310)
   enzyme: (1R,6R)-2-succinyl-6-hydroxy-2,4-cyclohexadiene-1-carboxylate synthase, encoded by Sobic.003G380600, Sobic.004G193800
4. (1R,6R)-6-hydroxy-2-succinylcyclohexa-2,4-diene-1-carboxylate => 2-succinylbenzoate + H2O (EC 4.2.1.113; O-SUCCINYLBENZOATE-COA-SYN-RXN)
   enzyme: o-succinylbenzoate synthase, encoded by Sobic.004G193800
5. 2-succinylbenzoate + coenzyme A + ATP => 4-(2'-carboxyphenyl)-4-oxobutyryl-CoA + AMP + diphosphate (EC 6.2.1.26; O-SUCCINYLBENZOATE-COA-LIG-RXN)
   enzyme: o-succinylbenzoate—CoA ligase, encoded by Sobic.009G085400, Sobic.007G029300
6. H+ + 4-(2'-carboxyphenyl)-4-oxobutyryl-CoA => 1,4-dihydroxy-2-naphthoyl-CoA + H2O (EC 4.1.3.36; NAPHTHOATE-SYN-RXN)
   enzyme: 1,4-dihydroxy-2-naphthoyl-CoA synthase, encoded by Sobic.004G044200
7. 1,4-dihydroxy-2-naphthoyl-CoA + H2O => H+ + 1,4-dihydroxy-2-naphthoate + coenzyme A (EC 3.1.2.28; RXN-9311)
   enzyme: 1,4-dihydroxy-2-naphthoyl-CoA hydrolase, encoded by Sobic.009G035100, Sobic.009G035200, Sobic.008G190900, Sobic.004G193800, Sobic.001G131400

Genes (10): Sobic.002G180400, Sobic.004G193800, Sobic.003G380600, Sobic.009G085400, Sobic.007G029300, Sobic.004G044200, Sobic.009G035100, Sobic.009G035200, Sobic.008G190900, Sobic.001G131400

Identifier: PWY-5837
Pathway class: 1,4-Dihydroxy-2-Naphthoate Biosynthesis
Part of: superpathway of phylloquinol biosynthesis
Linked pathways: 1,4-dihydroxy-2-naphthoate -> demethylmenaquinol-8 biosynthesis I
Evidence in the reference record: experimental

Summary (from the reference record of this pathway):
2-carboxy-1,4-naphthoquinol is a branch point metabolite leading to the biosynthesis of menaquinone (vitamin K2, in bacteria), phylloquinone (vitamin K1 in plants), and many plant pigments, including some two-ring naphthoquinones (such as lawsone and juglone) and the three-ring anthraquinones (such as alizarin and munjistin). These pigments are mostly found in Rubiaceae, where at least some of them are phytoalexins involved in plant defense. Many of these pigments were used as dyes since the early human history. The benzenoid ring (or A ring) of 1,4-dihydroxy-2-naphthoate is derived from chorismate, derived via the shikimate pathway. The quinone ring (or B ring) is formed by addition of 2-oxoglutarate.
